XMP biosynthesis via de novo pathway in Liquorilactobacillus aquaticus DSM 21051

Class: Purine metabolism. Proteins placed by automatic annotation (unreviewed entries).

Sub-pathway: XMP from IMP
Step 1 of 1: IMP dehydrogenase (EC 1.1.1.205). Genes: guaB (FC19_GL000278, A0A0R2D7W6)
  IMP + NAD(+) + H2O = XMP + NADH + H(+) [RHEA:11708]
